PHAs Metabolism in Bradyrhizobium lablabi GAS522
Subsystem of EMBL GEMs Bradyrhizobium lablabi GAS522, a genome-scale metabolic model of Bradyrhizobium lablabi GAS522. It holds 14 reactions and 2 genes.
The model file names no subsystems; reactions are grouped by the subsystem or pathway that their identifiers have in BiGG, VMH, KEGG or MetaCyc, so a group may be only a fragment of its pathway.

1. DPHAPC100
   Coenzyme A + C10:0-Medium-chain length Polyhydroxyalkanoate. -> (R)-Hydroxydecanoyl-CoA + Medium-chain length Polyhydroxyalkanoate growing.  (cytosol)
   Genes: WP_074831691.1

2. PHAPC100
   (R)-Hydroxydecanoyl-CoA + Medium-chain length Polyhydroxyalkanoate growing. -> Coenzyme A + C10:0-Medium-chain length Polyhydroxyalkanoate.  (cytosol)
   Genes: WP_074831056.1

3. PHAPC120
   (R)-3-Hydroxydodecanoyl-CoA + Medium-chain length Polyhydroxyalkanoate growing. -> Coenzyme A + C12:0-Medium-chain length Polyhydroxyalkanoate.  (cytosol)
   Genes: WP_074831056.1

4. DPHAPC120
   Coenzyme A + C12:0-Medium-chain length Polyhydroxyalkanoate. -> (R)-3-Hydroxydodecanoyl-CoA + Medium-chain length Polyhydroxyalkanoate growing.  (cytosol)
   Genes: WP_074831691.1

5. PHAPC121
   (R)-Hydroxydodecanoyl-5-en-CoA + Medium-chain length Polyhydroxyalkanoate growing. -> Coenzyme A + C12:1-Medium-chain length Polyhydroxyalkanoate.  (cytosol)
   Genes: WP_074831056.1

6. DPHAPC121
   Coenzyme A + C12:1-Medium-chain length Polyhydroxyalkanoate. -> (R)-Hydroxydodecanoyl-5-en-CoA + Medium-chain length Polyhydroxyalkanoate growing.  (cytosol)
   Genes: WP_074831691.1

7. PHAPC140
   (R)-3-hydroxytetradecanoyl-coa + Medium-chain length Polyhydroxyalkanoate growing. -> Coenzyme A + C14:0-Medium-chain length Polyhydroxyalkanoate.  (cytosol)
   Genes: WP_074831056.1

8. DPHAPC140
   Coenzyme A + C14:0-Medium-chain length Polyhydroxyalkanoate. -> (R)-3-hydroxytetradecanoyl-coa + Medium-chain length Polyhydroxyalkanoate growing.  (cytosol)
   Genes: WP_074831691.1

9. PHAPC141
   (R)-3-hydroxy-cis-myristol-7-eoyl-CoA + Medium-chain length Polyhydroxyalkanoate growing. -> Coenzyme A + C14:1-Medium-chain length Polyhydroxyalkanoate.  (cytosol)
   Genes: WP_074831056.1

10. DPHAPC141
   Coenzyme A + C14:1-Medium-chain length Polyhydroxyalkanoate. -> (R)-3-hydroxy-cis-myristol-7-eoyl-CoA + Medium-chain length Polyhydroxyalkanoate growing.  (cytosol)
   Genes: WP_074831691.1

11. PHAPC60
   (R)-Hydroxyhexanoyl-CoA + Medium-chain length Polyhydroxyalkanoate growing. -> Coenzyme A + C6:0-Medium-chain length Polyhydroxyalkanoate  (cytosol)
   Genes: WP_074831056.1

12. DPHAPC60
   Coenzyme A + C6:0-Medium-chain length Polyhydroxyalkanoate -> (R)-Hydroxyhexanoyl-CoA + Medium-chain length Polyhydroxyalkanoate growing.  (cytosol)
   Genes: WP_074831691.1

13. PHAPC80
   (R)-Hydroxyoctanoyl-CoA + Medium-chain length Polyhydroxyalkanoate growing. -> Coenzyme A + C8:0-Medium-chain length Polyhydroxyalkanoate.  (cytosol)
   Genes: WP_074831056.1

14. DPHAPC80
   Coenzyme A + C8:0-Medium-chain length Polyhydroxyalkanoate. -> (R)-Hydroxyoctanoyl-CoA + Medium-chain length Polyhydroxyalkanoate growing.  (cytosol)
   Genes: WP_074831691.1

Genes: WP_074831691.1, WP_074831056.1